L-isoleucine biosynthesis in Candidatus Reidiella endopervernicosa

Class: Amino-acid biosynthesis. Proteins placed by automatic annotation (unreviewed entries).

Sub-pathway: 2-oxobutanoate from L-threonine
Step 1 of 1: threonine ammonia-lyase (EC 4.3.1.19). Genes: ilvA (HUE57_05980, A0A6N0HU23)
  L-threonine = 2-oxobutanoate + NH4(+) [RHEA:22108]

Sub-pathway: L-isoleucine from 2-oxobutanoate
Step 1 of 4: acetolactate synthase (EC 2.2.1.6). Genes: ilvN (HUE57_15605, A0A6N0HYW9), HUE57_15610 (A0A6N0HYX3)
  2 pyruvate + H(+) = (2S)-2-acetolactate + CO2 [RHEA:25249]
Step 2 of 4: ketol-acid reductoisomerase (NADP(+)) (EC 1.1.1.86); ketol-acid reductoisomerase [NAD(P)(+)] (EC 1.1.1.383). Genes: ilvC (HUE57_15600, A0A6N0HZB1)
  (2R)-2,3-dihydroxy-3-methylbutanoate + NADP(+) = (2S)-2-acetolactate + NADPH + H(+) [RHEA:22068]
  (2R,3R)-2,3-dihydroxy-3-methylpentanoate + NADP(+) = (S)-2-ethyl-2-hydroxy-3-oxobutanoate + NADPH + H(+) [RHEA:13493]
Step 3 of 4: dihydroxy-acid dehydratase (EC 4.2.1.9). Genes: ilvD (HUE57_16105, A0A6N0HZ27)
  (2R,3R)-2,3-dihydroxy-3-methylpentanoate = (S)-3-methyl-2-oxopentanoate + H2O [RHEA:27694]
  (2R)-2,3-dihydroxy-3-methylbutanoate = 3-methyl-2-oxobutanoate + H2O [RHEA:24809]
Step 4 of 4: branched-chain-amino-acid transaminase (EC 2.6.1.42). Genes: ilvE (HUE57_18035, A0A6N0I015)
  L-isoleucine + 2-oxoglutarate = (S)-3-methyl-2-oxopentanoate + L-glutamate [RHEA:24801]
  L-leucine + 2-oxoglutarate = 4-methyl-2-oxopentanoate + L-glutamate [RHEA:18321]
  L-valine + 2-oxoglutarate = 3-methyl-2-oxobutanoate + L-glutamate [RHEA:24813]
